DTMP biosynthesis via salvage pathway in Photobacterium damselae subsp. damselae CIP 102761

Class: Pyrimidine metabolism. Proteins placed by automatic annotation (unreviewed entries).

Sub-pathway: dTMP from thymine
Step 1 of 2: thymidine phosphorylase (EC 2.4.2.4); pyrimidine-nucleoside phosphorylase (EC 2.4.2.2). Genes: deoA (VDA_002811, D0YZU8)
  thymidine + phosphate = 2-deoxy-alpha-D-ribose 1-phosphate + thymine [RHEA:16037]
